EMBL GEMs Marinimicrobium agarilyticum DSM 16975: Citric Acid Cycle
Organism: Marinimicrobium agarilyticum DSM 16975
11 reactions and 16 genes.
The model file names no subsystems; reactions are grouped by the subsystem or pathway that their identifiers have in BiGG, VMH, KEGG or MetaCyc, so a group may be only a fragment of its pathway.

reaction | equation | compartment | EC | gene rule | PMID
AKGDb: Oxoglutarate dehydrogenase (dihydrolipoamide S-succinyltransferase) | CoA + S Succinyldihydrolipoamide → Succinyl-CoA + Dihydrolipoamide | cytosol | 2.3.1.61 | WP_027330811.1 | -
SUCOAS: Succinyl-CoA synthetase (ADP-forming) | ATP + CoA + Succinate ⇌ ADP + Phosphate + Succinyl-CoA | cytosol | 6.2.1.5 | WP_027330813.1 and WP_027330814.1 | -
FUM: Fumarase | Fumarate + H2O ⇌ L-Malate | cytosol | 4.2.1.2 | WP_027329626.1 or WP_027331155.1 | -
MDH: Malate dehydrogenase | L-Malate + NAD+ ⇌ H+ + NADH + Oxaloacetate | cytosol | 1.1.1.37 | WP_027330857.1 | -
CS: Citrate synthase | Acetyl-CoA + H2O + Oxaloacetate → Citrate + CoA + H+ | cytosol | 2.3.3.3 | WP_027330805.1 | -
ACONT: Aconitase | Citrate ⇌ Isocitrate | cytosol | 4.2.1.3 | WP_027330230.1 or WP_027330982.1 | -
ACONTb: Aconitase (half-reaction B, Isocitrate hydro-lyase) | Cis-Aconitate + H2O ⇌ Isocitrate | cytosol | 4.2.1.3 | WP_027330230.1 or WP_027330982.1 | -
ICDHyr: Isocitrate dehydrogenase (NADP) | Isocitrate + NADP+ ⇌ 2-Oxoglutarate + CO2 + NADPH | cytosol | 1.1.1.42 | WP_027330815.1 | -
AKGDH: 2-Oxogluterate dehydrogenase | 2-Oxoglutarate + CoA + NAD+ → CO2 + NADH + Succinyl-CoA | cytosol | 2.3.1.61 | WP_027330810.1 and WP_027330811.1 and WP_027330812.1 | -
ACONTa: Aconitase (half-reaction A, Citrate hydro-lyase) | Citrate ⇌ Cis-Aconitate + H2O | cytosol | 4.2.1.3 | WP_027330230.1 or WP_027330982.1 | -
SUCD1: Succinate dehydrogenase | FADH2 + Fumarate → FAD + Succinate | cytosol | 1.3.5.1 | WP_027330806.1 and WP_027330807.1 and WP_027330808.1 and WP_027330809.1 | -